Protein biosynthesis > ribosome biogenesis > large ribosomal subunit (LSU) > LSU proteome > component RPL7
Hordeum vulgare, MapMan bin assignment (PLAZA 5.0)

Identifier: 17.1.2.1.5
Parent bin: Protein biosynthesis > ribosome biogenesis > large ribosomal subunit (LSU) > LSU proteome

Genes assigned to this bin (3):
- Horvu_MOREX_5H01G641800
- Horvu_MOREX_2H01G618300
- Horvu_MOREX_7H01G341500
